Clusters of the STRING functional association network
Organism: Juglans regia

Endoplasmic reticulum membrane fusion, and Lunapark domain: LOC108985494, LOC108988646, LOC108988764, LOC109001219, LOC109011749, LOC109021287
Endoplasmic reticulum membrane fusion, and Lunapark domain: LOC108995309, LOC109004730, LOC109007925, LOC109009593, LOC109018979
Biopterin transporter family: LOC108980412, LOC108996616, LOC109004262, LOC109004300, LOC109005205, LOC109005215
Mixed, incl. Protein LAZY1, and Protein TILLER ANGLE CONTROL 1: LOC108984558, LOC108987103, LOC109001297, LOC109006191, LOC109010404
Mixed, incl. Seipin family, and GDSL lipase/esterase-like, plant: LOC108984307, LOC108984296, LOC108984331, LOC108984341, LOC108984366, LOC108985491, LOC108985852, LOC109005224, LOC109007385, LOC109012223
Mixed, incl. Seipin family, and Regulation of leaf development: LOC108984366, LOC108985491, LOC108985852, LOC109005224, LOC109012223
Mixed, incl. Casein kinase substrate phosphoprotein PP28, and Domain of unknown function DUF155: LOC108988082, LOC108991898, LOC108992603, LOC108997146, LOC109002222, LOC109002888, LOC109004380, LOC109012721, LOC109013092, LOC109018373, LOC109019873
Mixed, incl. 28kDa heat- and acid-stable phosphoprotein, and Reticulon: LOC108988082, LOC108991898, LOC109002222, LOC109013092, LOC109018373, LOC109019873
Casein kinase substrate phosphoprotein PP28, and Domain of unknown function DUF155: LOC108992603, LOC108997146, LOC109002888, LOC109004380, LOC109012721
Antisense RNA metabolic process, and CPSF A subunit region: LOC108982534, LOC108987377, LOC108996656, LOC109000391, LOC109009464
Mostly uncharacterized, incl. START domain, and Transmembrane protein 214: LOC108980590, LOC108981719, LOC108982483, LOC108982690, LOC108983043, LOC108983663, LOC108984362, LOC108985530, LOC108988207, LOC108989099, LOC108990751, LOC108991445, LOC108991466, LOC108992283, LOC108992480, LOC108993769, LOC108995198, LOC108996067, LOC108997018, LOC108997581, LOC108998014, LOC108999473, LOC109000580, LOC109001462, LOC109004206, LOC109006766, LOC109007805, LOC109008255, LOC109008601, LOC109009793, LOC109010605, LOC109010951, LOC109010957, LOC109010989, LOC109012099, LOC109013113, LOC109013571, LOC109014631, LOC109017400, LOC109020403, LOC109021732, LOC109021755
Mixed, incl. Transmembrane protein 214, and Morc, S5 domain 2-like: LOC108980590, LOC108981719, LOC108982690, LOC108983043, LOC108983663, LOC108984362, LOC108988207, LOC108990751, LOC108991445, LOC108991466, LOC108998014, LOC109000580, LOC109001462, LOC109007805, LOC109009793, LOC109010605, LOC109010951, LOC109010957, LOC109012099, LOC109013571, LOC109014631, LOC109017400, LOC109021755
Mixed, incl. Morc, S5 domain 2-like, and Transmembrane protein 214: LOC108980590, LOC108983663, LOC108984362, LOC108990751, LOC108991445, LOC108991466, LOC108998014, LOC109007805, LOC109012099, LOC109013571
Morc, S5 domain 2-like, and RCD1-SRO-TAF4 (RST) plant domain: LOC108980590, LOC108984362, LOC108990751, LOC108991445, LOC108991466
Glycosyl transferase family 8: LOC109009793, LOC109010951, LOC109010957, LOC109014631, LOC109017400
Mixed, incl. START domain, and CorA, transmembrane region: LOC108982483, LOC108985530, LOC108989099, LOC108992283, LOC108992480, LOC108993769, LOC108995198, LOC108996067, LOC108997018, LOC108999473, LOC109004206, LOC109006766, LOC109008255, LOC109008601, LOC109010989, LOC109013113, LOC109020403, LOC109021732
Mixed, incl. START domain, and CorA, transmembrane region: LOC108982483, LOC108985530, LOC108992283, LOC108992480, LOC108993769, LOC108995198, LOC108996067, LOC108997018, LOC109004206, LOC109008255, LOC109008601, LOC109010989, LOC109020403
Protein of unknown function DUF716, and Regulation of potassium ion transport: LOC108982483, LOC108993769, LOC108995198, LOC108996067, LOC109020403
Mixed, incl. Regulation of meristem structural organization, and Sugar efflux transporter for intercellular exchange: LOC108989099, LOC108999473, LOC109006766, LOC109013113, LOC109021732
Mixed, incl. Alpha 1,4-glycosyltransferase conserved region, and The RING-variant domain is a C4HC3 zinc-finger like motif found in a number of cellular and viral proteins. Some of these proteins have been shown both in vivo and in vitro to have ubiquitin E3 ligase activity.: LOC108979189, LOC108979254, LOC108981004, LOC108989077, LOC108990109, LOC108991619, LOC108994851, LOC108994894, LOC108995323, LOC108998461, LOC108999574, LOC109000563, LOC109002506, LOC109006135, LOC109009375, LOC109011175, LOC109015608, LOC109017962, LOC109019431, LOC109021554
Mixed, incl. Alpha 1,4-glycosyltransferase conserved region, and The RING-variant domain is a C4HC3 zinc-finger like motif found in a number of cellular and viral proteins. Some of these proteins have been shown both in vivo and in vitro to have ubiquitin E3 ligase activity.: LOC108979254, LOC108981004, LOC108989077, LOC108990109, LOC108991619, LOC108994851, LOC108994894, LOC108995323, LOC108999574, LOC109000563, LOC109006135, LOC109009375, LOC109011175, LOC109019431, LOC109021554
Mixed, incl. Alpha 1,4-glycosyltransferase conserved region, and C2H2-type zinc-finger protein AZF1/2/3-like: LOC108979254, LOC108981004, LOC108990109, LOC108994894, LOC108995323, LOC108999574, LOC109000563, LOC109006135, LOC109019431, LOC109021554
Mixed, incl. Glycosyltransferase, DXD sugar-binding motif, and C2H2-type zinc-finger protein AZF1/2/3-like: LOC108994894, LOC108995323, LOC109000563, LOC109006135, LOC109019431
mRNA cleavage factor complex, and Fip1 motif: LOC108982649, LOC108992823, LOC108996575, LOC108996839, LOC108998645, LOC109005153, LOC109008924, LOC109008972, LOC109012574, LOC109012898, LOC109020009
Coilin N-terminus, and The RING-variant domain is a C4HC3 zinc-finger like motif found in a number of cellular and viral proteins. Some of these proteins have been shown both in vivo and in vitro to have ubiquitin E3 ligase activity.: LOC108989077, LOC108991619, LOC108994851, LOC109009375, LOC109011175
Pcf11, CID domain, and Pre-mRNA cleavage complex II protein Clp1: LOC108982649, LOC108996839, LOC109005153, LOC109008924, LOC109012574
MatE: LOC108980025, LOC108980704, LOC108981670, LOC108981671, LOC108981730, LOC108982302, LOC108982465, LOC108982885, LOC108982931, LOC108983775, LOC108984502, LOC108985083, LOC108985084, LOC108985354, LOC108986978, LOC108986977, LOC108987231, LOC108987290, LOC108988308, LOC108989050, LOC108989088, LOC108990586, LOC108990581, LOC108991884, LOC108992576, LOC108992591, LOC108992886, LOC108992904, LOC108993036, LOC108994746, LOC108997704, LOC109004599, LOC109006513, LOC109007216, LOC109007424, LOC109007550, LOC109007558, LOC109007899, LOC109010221, LOC109011681, LOC109013166, LOC109014974, LOC109015005, LOC109016675, LOC109019658, LOC109020269, LOC109020438, LOC109020470, LOC109020471, LOC109022158
MatE: LOC108980025, LOC108980704, LOC108981730, LOC108982302, LOC108982465, LOC108982885, LOC108982931, LOC108983775, LOC108984502, LOC108985083, LOC108985084, LOC108985354, LOC108986978, LOC108986977, LOC108987231, LOC108987290, LOC108989088, LOC108990586, LOC108990581, LOC108992591, LOC108992886, LOC108992904, LOC108993036, LOC108994746, LOC109004599, LOC109006513, LOC109007216, LOC109007550, LOC109007558, LOC109007899, LOC109010221, LOC109013166, LOC109014974, LOC109015005, LOC109016675, LOC109020269, LOC109020438, LOC109020470, LOC109022158
Xenobiotic export from cell: LOC108981730, LOC108982465, LOC108982885, LOC108983775, LOC108985083, LOC108985084, LOC108987231, LOC108989088, LOC108990581, LOC108992591, LOC108992904, LOC108993036, LOC109007550, LOC109007558, LOC109007899, LOC109010221, LOC109015005, LOC109016675, LOC109020269, LOC109020470
Xenobiotic export from cell: LOC108981730, LOC108982465, LOC108982885, LOC108983775, LOC108985084, LOC108989088, LOC108992904, LOC108993036, LOC109007550, LOC109007558, LOC109007899, LOC109010221, LOC109015005, LOC109020470
Regulation of plant organ formation, and Xenobiotic export from cell: LOC108981730, LOC108982465, LOC108982885, LOC108993036, LOC109007558, LOC109007899, LOC109015005
Xenobiotic export from cell: LOC108983775, LOC108989088, LOC108992904, LOC109007550, LOC109020470
Multi antimicrobial extrusion protein, and Citrate transmembrane transporter activity: LOC108980025, LOC108980704, LOC108982302, LOC108982931, LOC108984502, LOC108985354, LOC108986978, LOC108986977, LOC108987290, LOC108992886, LOC108994746, LOC109004599, LOC109006513, LOC109007216, LOC109013166, LOC109014974, LOC109020438, LOC109022158
Multi antimicrobial extrusion protein DinF-like, and Multidrug and toxic compound extrusion family, eukaryotic: LOC108982302, LOC108984502, LOC108985354, LOC108986978, LOC108986977, LOC108987290, LOC108994746, LOC109004599, LOC109006513, LOC109007216, LOC109020438, LOC109022158
Multi antimicrobial extrusion protein DinF-like, and Multidrug and toxic compound extrusion family, eukaryotic: LOC108982302, LOC108986978, LOC108986977, LOC108987290, LOC108994746, LOC109020438
Xenobiotic export from cell, and Pentacotripeptide-repeat region of PRORP: LOC108981670, LOC108981671, LOC108988308, LOC108989050, LOC108992576, LOC109019658
Mixed, incl. Citrate transmembrane transporter activity, and Stem cell fate commitment: LOC108980208, LOC108985597, LOC108986618, LOC108988085, LOC108994548, LOC108998736, LOC109001201, LOC109001543, LOC109008129, LOC109015477, LOC109017264
Mixed, incl. Stem cell fate commitment, and Response to pH: LOC108985597, LOC108986618, LOC108994548, LOC109001201, LOC109008129, LOC109017264
SCP / Tpx-1 / Ag5 / PR-1 / Sc7 family of extracellular domains., and Chitinase class I: LOC108979761, LOC108980790, LOC108980812, LOC108980860, LOC108980869, LOC108981075, LOC108981077, LOC108983285, LOC108984421, LOC108985598, LOC108985795, LOC108987286, LOC108988889, LOC108989353, LOC108990449, LOC108991686, LOC108992380, LOC108992375, LOC108992376, LOC108994040, LOC108994831, LOC108995226, LOC108995213, LOC108997094, LOC108997093, LOC108997155, LOC108997168, LOC108997169, LOC109001810, LOC109002302, LOC109002303, LOC109002304, LOC109002915, LOC109005051, LOC109005691, LOC109007006, LOC109007324, LOC109008215, LOC109008249, LOC109010144, LOC109012981, LOC109013643, LOC109014781, LOC109014782, LOC109015462, LOC109016786, LOC109016940, LOC109018116, LOC109018457, LOC109019134, LOC109019610, LOC109020350, LOC109020654, LOC109020653, LOC109020658, LOC109020657, LOC109020656
SCP / Tpx-1 / Ag5 / PR-1 / Sc7 family of extracellular domains., and Chitinase class I: LOC108979761, LOC108980790, LOC108980812, LOC108980860, LOC108980869, LOC108981075, LOC108981077, LOC108983285, LOC108984421, LOC108985598, LOC108987286, LOC108988889, LOC108989353, LOC108990449, LOC108992380, LOC108992375, LOC108992376, LOC108994831, LOC108995226, LOC108995213, LOC108997094, LOC108997093, LOC108997155, LOC108997168, LOC108997169, LOC109001810, LOC109002302, LOC109002303, LOC109002304, LOC109002915, LOC109005051, LOC109007006, LOC109007324, LOC109008215, LOC109008249, LOC109010144, LOC109012981, LOC109013643, LOC109014781, LOC109014782, LOC109015462, LOC109016786, LOC109016940, LOC109018116, LOC109018457, LOC109019134, LOC109019610, LOC109020654, LOC109020653, LOC109020658, LOC109020657, LOC109020656
